One subsystem of KBase model GCF_000830985.1, a genome-scale metabolic model of Marinobacter similis: 4 reactions and 3 genes.
The model file names no subsystems; reactions are grouped by the subsystem or pathway that their identifiers have in BiGG, VMH, KEGG or MetaCyc, so a group may be only a fragment of its pathway.

1. 2C-methyl-D-erythritol 2,4 cyclodiphosphate dehydratase
   NADH + H+ + 2-C-methyl-D-erythritol2-4-cyclodiphosphate → H2O + NAD + 1-Hydroxy-2-methyl-2-butenyl 4-diphosphate  (cytosol)
   Genes: AU14_RS02910

2. thiazole phosphate synthesis
   ATP + L-Tyrosine + L-Cysteine + 1-deoxy-D-xylulose5-phosphate → H2O + CO2 + PPi + AMP + L-Alanine + 2 H+ + 4-Methyl-5--2-phosphoethyl-thiazole + 4-Hydroxy-benzylalcohol  (cytosol)
   Genes: AU14_RS08180 and AU14_RS08185

3. 4-amino-2-methyl-5-phosphomethylpyrimidine synthetase
   H2O + NAD + AIR → NADH + 2 Formate + 4 H+ + 4-Amino-5-phosphomethyl-2-methylpyrimidine  (cytosol)

4. S-adenosylmethione:2-demethylmenaquinone methyltransferase
   S-Adenosyl-L-methionine + 2-Demethylmenaquinone 8 → S-Adenosyl-homocysteine + H+ + Menaquinone 8  (cytosol)

Subsystem: Cofactor and Prosthetic Group Biosynthesis